MapMan bin: Cytoskeleton organisation > microtubular network > microtubule Tubulin heterodimer formation > Augmin gamma-Tubulin Ring Complex recruiting complex > component AUG4
Species: Asparagus officinalis
Database: MapMan bin assignment (PLAZA 5.0)
Identifier: 20.1.2.2.4
Parent bin: Cytoskeleton organisation > microtubular network > microtubule Tubulin heterodimer formation > Augmin gamma-Tubulin Ring Complex recruiting complex

Genes assigned to this bin (3):
- evm.TU.AsparagusV1_04.2280.V1.1
- evm.TU.AsparagusV1_07.2367.V1.1
- evm.TU.AsparagusV1_10.419.V1.1
